One subsystem of Path2Models BMID000000140893, a genome-scale metabolic model of Plasmodium chabaudi chabaudi: 5 reactions and 5 genes.
The model assigns no subsystems; reactions are grouped by the KEGG pathway of their KEGG reaction, so a group may be only a fragment of its pathway. Arrows are two-way because the pipeline did not curate directions.

1. L-Glutamate:ammonia ligase (ADP-forming), EC 6.3.1.2
   H(+) + L-glutamine zwitterion + ADP + phosphate <=> NH4(+) + ATP + L-glutamate  (intracellular)
   Genes: PC000947_01_0

2. L-Glutamate:NADP+ oxidoreductase (transaminating), EC 1.4.1.13
   H(+) + 2-oxoglutarate + L-glutamine zwitterion + NADPH <=> NADP(+) + 2 L-glutamate  (intracellular)
   Genes: PC000809_03_0 or PC000014_03_0 or PC000581_03_0 or PC000975_01_0

3. L-glutamate:NAD+ oxidoreductase (transaminating), EC 1.4.1.14
   H(+) + NADH(2-) + 2-oxoglutarate + L-glutamine zwitterion <=> NAD(+) + 2 L-glutamate  (intracellular)
   Genes: PC000809_03_0 or PC000014_03_0 or PC000581_03_0 or PC000975_01_0

4. L-glutamate:NAD+ oxidoreductase (deaminating), EC 1.4.1.2, 1.4.1.3, 1.4.1.4
   H2O + NAD(+) + L-glutamate <=> H(+) + NADH(2-) + NH4(+) + 2-oxoglutarate  (intracellular)
   Genes: PC000014_03_0 or PC000581_03_0 or PC000975_01_0 or PC000809_03_0

5. L-Glutamate:NADP+ oxidoreductase (deaminating), EC 1.4.1.13, 1.4.1.2, 1.4.1.3, 1.4.1.4
   H2O + NADP(+) + L-glutamate <=> H(+) + NH4(+) + 2-oxoglutarate + NADPH  (intracellular)
   Genes: PC000581_03_0 or PC000975_01_0 or PC000014_03_0 or PC000809_03_0

Subsystem: Nitrogen metabolism